One subsystem of EMBL GEMs Leeuwenhoekiella marinoflava DSM 3653, a genome-scale metabolic model of Leeuwenhoekiella marinoflava DSM 3653: 6 reactions and 4 genes.
The model file names no subsystems; reactions are grouped by the subsystem or pathway that their identifiers have in BiGG, VMH, KEGG or MetaCyc, so a group may be only a fragment of its pathway.

1. Acetate kinase, EC 2.7.2.15
   Acetate + ATP ⇌ Acetyl phosphate + ADP  (cytosol)
   Genes: WP_073098899.1

2. Phosphotransacetylase, EC 2.3.1.8
   Acetyl-CoA + Phosphate ⇌ Acetyl phosphate + Coenzyme A  (cytosol)
   Genes: WP_073098900.1

3. Acetyl-CoA synthetase, EC 6.2.1.1
   Acetate + ATP + Coenzyme A → Acetyl-CoA + AMP + Diphosphate  (cytosol)
   Genes: WP_073100744.1

4. Aldose reductase (acetol)
   Acetol + H+ + Nicotinamide adenine dinucleotide phosphate - reduced → (S)-Propane-1,2-diol + Nicotinamide adenine dinucleotide phosphate  (cytosol)

5. Lactate racemase, EC 5.1.2.1
   L-Lactate ⇌ D-Lactate  (cytosol)

6. D-lactate dehydrogenase, EC 1.1.1.28
   D-Lactate + Nicotinamide adenine dinucleotide ⇌ H+ + Nicotinamide adenine dinucleotide - reduced + Pyruvate  (cytosol)
   Genes: WP_073100560.1

Genes: WP_073098899.1, WP_073100744.1, WP_073100560.1, WP_073098900.1

Subsystem: Pyruvate metabolism